NAD(+) biosynthesis in Flaviflexus salsibiostraticola

Class: Cofactor biosynthesis. Proteins placed by automatic annotation (unreviewed entries).

Sub-pathway: nicotinate D-ribonucleotide from nicotinate
Step 1 of 1: nicotinate phosphoribosyltransferase (EC 6.3.4.21). Genes: EJO69_04350 (A0A3Q8WVH5)
  5-phospho-alpha-D-ribose 1-diphosphate + nicotinate + ATP + H2O = nicotinate beta-D-ribonucleotide + ADP + phosphate + diphosphate [RHEA:36163]

Sub-pathway: deamido-NAD(+) from nicotinate D-ribonucleotide
Step 1 of 1: nicotinate-nucleotide adenylyltransferase (EC 2.7.7.18). Genes: nadD (EJO69_03975, A0A3Q8WT38)
  nicotinate beta-D-ribonucleotide + ATP + H(+) = deamido-NAD(+) + diphosphate [RHEA:22860]

Sub-pathway: NAD(+) from deamido-NAD(+) (ammonia route)
Step 1 of 1: NAD(+) synthase (EC 6.3.1.5). Genes: nadE (EJO69_08520, A0A3S8ZA51)
  deamido-NAD(+) + NH4(+) + ATP = AMP + diphosphate + NAD(+) + H(+) [RHEA:21188]
